RNA processing > organelle machinery > RNA modification > tRNA modification > GTPase (TrmE)
Chlamydomonas reinhardtii, MapMan bin assignment (PLAZA 5.0)

Identifier: 16.11.3.1.2
Parent bin: RNA processing > organelle machinery > RNA modification > tRNA modification

Genes assigned to this bin (1):
- CHLRE_16g681238v5 (uncharacterized protein)
